Organism: Didymella exigua CBS 183.55. Proteins placed by automatic annotation (unreviewed entries).

Member: 2-methoxy-6-polyprenyl-1,4-benzoquinol methylase (EC 2.1.1.201). Genes: COQ5 (M421DRAFT_419004, A0A6A5RUI4)
  a 2-methoxy-6-(all-trans-polyprenyl)benzene-1,4-diol + S-adenosyl-L-methionine = a 5-methoxy-2-methyl-3-(all-trans-polyprenyl)benzene-1,4-diol + S-adenosyl-L-homocysteine + H(+) [RHEA:28286]
Member: 3-demethylubiquinol 3-O-methyltransferase (EC 2.1.1.64); polyprenyldihydroxybenzoate methyltransferase (EC 2.1.1.114). Genes: COQ3 (M421DRAFT_76682, A0A6A5R4E1)
  a 3-demethylubiquinol + S-adenosyl-L-methionine = a ubiquinol + S-adenosyl-L-homocysteine + H(+) [RHEA:44380]
  a 3-demethylubiquinone + S-adenosyl-L-methionine = a ubiquinone + S-adenosyl-L-homocysteine [RHEA:81215]
  a 3,4-dihydroxy-5-(all-trans-polyprenyl)benzoate + S-adenosyl-L-methionine = a 4-hydroxy-3-methoxy-5-(all-trans-polyprenyl)benzoate + S-adenosyl-L-homocysteine + H(+) [RHEA:44452]
Member: 4-hydroxybenzoate polyprenyltransferase (EC 2.5.1.39). Genes: M421DRAFT_423066 (A0A6A5RCU9)
  an all-trans-polyprenyl diphosphate + 4-hydroxybenzoate = a 4-hydroxy-3-(all-trans-polyprenyl)benzoate + diphosphate [RHEA:44504]
Member: 4-hydroxy-3-methoxy-5-polyprenylbenzoate decarboxylase (EC 4.1.1.130). Genes: COQ4 (M421DRAFT_415210, A0A6A5S3G8)
  a 4-hydroxy-3-methoxy-5-(all-trans-polyprenyl)benzoate + H(+) = a 2-methoxy-6-(all-trans-polyprenyl)phenol + CO2 [RHEA:81179]
Member: 4-hydroxy-3-polyprenylbenzoate 5-hydroxylase (EC 1.14.15.45); 2-methoxy-6-polyprenylphenol 4-hydroxylase (EC 1.14.15.46). Genes: COQ6 (M421DRAFT_416928, A0A6A5S3X5)
  a 4-hydroxy-3-(all-trans-polyprenyl)benzoate + 2 reduced [2Fe-2S]-[ferredoxin] + O2 + 2 H(+) = a 3,4-dihydroxy-5-(all-trans-polyprenyl)benzoate + 2 oxidized [2Fe-2S]-[ferredoxin] + H2O [RHEA:81195]
  a 2-methoxy-6-(all-trans-polyprenyl)phenol + 2 reduced [2Fe-2S]-[ferredoxin] + O2 + 2 H(+) = a 2-methoxy-6-(all-trans-polyprenyl)benzene-1,4-diol + 2 oxidized [2Fe-2S]-[ferredoxin] + H2O [RHEA:81183]
Other members. Genes: M421DRAFT_90860 (A0A6A5RPE3)

Pathway: ubiquinone biosynthesis (cofactor biosynthesis) in Didymella exigua CBS 183.55.
